Organism: Mixta gaviniae DSM 22758, genome GCF_002953195.1 (Gammaproteobacteria); 8 of 12 orthologous groups of one pathway present.

- AtpA, FoF1-type ATP synthase, alpha subunit (COG0056; EC 7.1.2.2): C2E15_RS00040 (WP_104955583.1, 513 aa)
- AtpD, FoF1-type ATP synthase, beta subunit (COG0055; EC 7.1.2.2): C2E15_RS00050 (WP_104955585.1, 465 aa)
- AtpG, FoF1-type ATP synthase, gamma subunit (COG0224; EC 7.1.2.2): C2E15_RS00045 (WP_104955584.1, 288 aa)
- AtpH, FoF1-type ATP synthase, delta subunit (COG0712; EC 7.1.2.2): C2E15_RS00035 (WP_104955582.1, 177 aa)
- AtpC, FoF1-type ATP synthase, epsilon subunit (COG0355; EC 7.1.2.2): C2E15_RS00055 (WP_104955586.1, 139 aa)
- AtpB, FoF1-type ATP synthase, membrane subunit a (COG0356; EC 7.1.2.2): C2E15_RS00020 (WP_038629264.1, 272 aa)
- AtpF, FoF1-type ATP synthase, membrane subunit b or b' (COG0711; EC 7.1.2.2): C2E15_RS00030 (WP_103060313.1, 156 aa)
- AtpI, FoF1-type ATP synthase accessory protein AtpI (COG3312; EC 7.1.2.2): C2E15_RS00015 (WP_104955581.1, 127 aa)
Not found in this genome: AtpE (COG0636), AtpZ (COG5336), Atp1 (COG5756), AtpR (COG5757)

Pathway or system: FoF1-type ATP synthase.
